Pathway: Porphyrin metabolism - Metapseudomonas resinovorans
KEGG pathway pre00860
Organism: Metapseudomonas resinovorans (Prokaryotes > Bacteria > other Gammaproteobacteria > Metapseudomonas)
The steps and any description are KEGG's general ones. This genome's genes are matched to them by orthology.
Class: Metabolism > Metabolism of cofactors and vitamins

Porphyrins are a group of chemical compounds with the backbone ring structure consisting of four linked pyrrole units. Metal complexes of porphyrins, as well as those of corrinoids with the one-carbon shorter ring structure, play important biological roles. They include iron-containing heme, magnesium-containing chlorophyll, nickel-containing coenzyme F430 and cobalt-containing cobamide (such as vitamin B12 coenzyme) as shown in this map.

Heme biosynthesis, plants and bacteria, glutamate => heme (module M00121, complete in this genome)
1. L-Glutamate => L-Glutamyl-tRNA(Glu). tRNA(Glu) + L-Glutamate + ATP <=> L-Glutamyl-tRNA(Glu) + Diphosphate + AMP (R05578, EC 6.1.1.17). Catalysed by glutamyl-tRNA synthetase: gltX (PCA10_19950).
2. L-Glutamyl-tRNA(Glu) => (S)-4-Amino-5-oxopentanoate. L-Glutamyl-tRNA(Glu) + NADPH + H+ <=> (S)-4-Amino-5-oxopentanoate + tRNA(Glu) + NADP+ (R04109, EC 1.2.1.70). Catalysed by glutamyl-tRNA reductase: hemA (PCA10_48270).
3. (S)-4-Amino-5-oxopentanoate => 5-Aminolevulinate. 5-Aminolevulinate <=> (S)-4-Amino-5-oxopentanoate (R02272, EC 5.4.3.8). Catalysed by glutamate-1-semialdehyde 2,1-aminomutase: hemL (PCA10_08180), PCA10_56120.
4. 5-Aminolevulinate => Porphobilinogen. 2 5-Aminolevulinate <=> Porphobilinogen + 2 H2O (R00036, EC 4.2.1.24). Catalysed by porphobilinogen synthase: PCA10_54580.
5. Porphobilinogen => Hydroxymethylbilane. 4 Porphobilinogen + H2O <=> Hydroxymethylbilane + 4 Ammonia (R00084, EC 2.5.1.61). Catalysed by hydroxymethylbilane synthase: hemC (PCA10_54760).
6. Hydroxymethylbilane => Uroporphyrinogen III. Hydroxymethylbilane <=> Uroporphyrinogen III + H2O (R03165, EC 4.2.1.75). Catalysed by uroporphyrinogen-III synthase: hemD (PCA10_54750).
7. Uroporphyrinogen III => Coproporphyrinogen III. Uroporphyrinogen III <=> Coproporphyrinogen III + 4 CO2 (R03197, EC 4.1.1.37). Catalysed by uroporphyrinogen decarboxylase: hemE (PCA10_52550).
8. Coproporphyrinogen III => Protoporphyrinogen IX. Coproporphyrinogen III + Oxygen <=> Protoporphyrinogen IX + 2 CO2 + 2 H2O (R03220, EC 1.3.3.3). Catalysed by coproporphyrinogen III oxidase: hemF (PCA10_00250). Alternatively: Coproporphyrinogen III + 2 S-Adenosyl-L-methionine <=> Protoporphyrinogen IX + 2 CO2 + 2 L-Methionine + 2 5'-Deoxyadenosine (R06895, EC 1.3.98.3). Catalysed by oxygen-independent coproporphyrinogen III oxidase: hemN (PCA10_38470).
9. Protoporphyrinogen IX => Protoporphyrin. Protoporphyrinogen IX + 3 Acceptor <=> Protoporphyrin + 3 Reduced acceptor (R12605, EC 1.3.99.-). Catalysed by protoporphyrinogen IX oxidase: PCA10_05690, PCA10_29510.
10. Protoporphyrin => Heme. Protoporphyrin + Fe2+ <=> Heme + 2 H+ (R00310, EC 4.98.1.1). Catalysed by protoporphyrin/coproporphyrin ferrochelatase: hemH (PCA10_48150).

Cobalamin biosynthesis, cobyrinate a,c-diamide => cobalamin (module M00122, complete in this genome)
1. Cob(II)yrinate a,c diamide => Adenosyl cobyrinate a,c diamide. 2 ATP + 2 Cob(II)yrinate a,c diamide + [Reduced NADPH---hemoprotein reductase] <=> 2 Triphosphate + 2 Adenosyl cobyrinate a,c diamide + [Oxidized NADPH---hemoprotein reductase] (R12184, EC 2.5.1.17). Catalysed by cob(I)alamin adenosyltransferase: PCA10_10900; cob(I)alamin adenosyltransferase: cobO (PCA10_18210).
2. Adenosyl cobyrinate a,c diamide => Adenosyl cobyrinate hexaamide. Adenosyl cobyrinate a,c diamide + 4 L-Glutamine + 4 ATP + 4 H2O <=> Adenosyl cobyrinate hexaamide + 4 L-Glutamate + 4 Orthophosphate + 4 ADP (R05225, EC 6.3.5.10). Catalysed by adenosylcobyric acid synthase: cobQ (PCA10_18260).
3. Adenosyl cobyrinate hexaamide => Adenosyl cobinamide. ATP + Adenosyl cobyrinate hexaamide + (R)-1-Aminopropan-2-ol <=> ADP + Orthophosphate + Adenosyl cobinamide (R07302, EC 6.3.1.10). Catalysed by cobalamin biosynthesis protein CobC: cobC (PCA10_18250); adenosylcobinamide-phosphate synthase: cobD (PCA10_18240).
4. Adenosyl cobinamide => Adenosyl cobinamide phosphate. Adenosyl cobinamide + ATP <=> Adenosyl cobinamide phosphate + ADP (R05221, EC 2.7.1.156). Catalysed by adenosylcobinamide kinase / adenosylcobinamide-phosphate guanylyltransferase: cobP (PCA10_18270). Alternatively: Adenosyl cobinamide + GTP <=> Adenosyl cobinamide phosphate + GDP (R06558, EC 2.7.1.156). Catalysed by adenosylcobinamide kinase / adenosylcobinamide-phosphate guanylyltransferase: cobP.
- Alternative to steps 3-4: Adenosyl cobyrinate hexaamide => Adenosyl cobinamide phosphate. Adenosyl cobyrinate hexaamide + D-1-Aminopropan-2-ol O-phosphate + ATP <=> Adenosyl cobinamide phosphate + ADP + Orthophosphate (R06529, EC 6.3.1.10). Catalysed by cobalamin biosynthesis protein CobC: cobC; adenosylcobinamide-phosphate synthase: cobD.
5. Adenosyl cobinamide phosphate => Adenosine-GDP-cobinamide. Adenosyl cobinamide phosphate + GTP <=> Adenosine-GDP-cobinamide + Diphosphate (R05222, EC 2.7.7.62). Catalysed by adenosylcobinamide kinase / adenosylcobinamide-phosphate guanylyltransferase: cobP.
6. New starting compound: Dimethylbenzimidazole => N1-(5-Phospho-alpha-D-ribosyl)-5,6-dimethylbenzimidazole. Nicotinate D-ribonucleotide + Dimethylbenzimidazole <=> Nicotinate + N1-(5-Phospho-alpha-D-ribosyl)-5,6-dimethylbenzimidazole + H+ (R04148, EC 2.4.2.21). Catalysed by nicotinate-nucleotide--dimethylbenzimidazole phosphoribosyltransferase: cobT (PCA10_18280).
7. N1-(5-Phospho-alpha-D-ribosyl)-5,6-dimethylbenzimidazole => alpha-Ribazole. N1-(5-Phospho-alpha-D-ribosyl)-5,6-dimethylbenzimidazole + H2O <=> alpha-Ribazole + Orthophosphate (R04594, EC 3.1.3.73). Catalysed by alpha-ribazole phosphatase: PCA10_18290.
8. Adenosine-GDP-cobinamide + alpha-Ribazole => Cobamide coenzyme. Cobamide coenzyme + GMP <=> Adenosine-GDP-cobinamide + alpha-Ribazole (R05223, EC 2.7.8.26). Catalysed by adenosylcobinamide-GDP ribazoletransferase: cobS (PCA10_18300).

Siroheme biosynthesis, glutamyl-tRNA => siroheme (module M00846, complete in this genome)
1. L-Glutamyl-tRNA(Glu) => (S)-4-Amino-5-oxopentanoate. Reaction R04109 (hemA), as in step 2 of module M00121.
2. (S)-4-Amino-5-oxopentanoate => 5-Aminolevulinate. Reaction R02272 (hemL, PCA10_56120), as in step 3 of module M00121.
3. 5-Aminolevulinate => Porphobilinogen. Reaction R00036 (PCA10_54580), as in step 4 of module M00121.
4. Porphobilinogen => Hydroxymethylbilane. Reaction R00084 (hemC), as in step 5 of module M00121.
5. Hydroxymethylbilane => Uroporphyrinogen III. Reaction R03165 (hemD), as in step 6 of module M00121.
6. Uroporphyrinogen III => Precorrin 2. 2 S-Adenosyl-L-methionine + Uroporphyrinogen III <=> 2 S-Adenosyl-L-homocysteine + Precorrin 2 (R03194, EC 2.1.1.107). Catalysed by uroporphyrin-III C-methyltransferase / precorrin-2 dehydrogenase / sirohydrochlorin ferrochelatase: cysG (PCA10_25240); uroporphyrin-III C-methyltransferase: cobA (PCA10_37090); uroporphyrin-III C-methyltransferase: hemX (PCA10_54740).
7. Precorrin 2 => Sirohydrochlorin. Precorrin 2 + NAD+ <=> Sirohydrochlorin + NADH + H+ (R03947, EC 1.3.1.76). Catalysed by uroporphyrin-III C-methyltransferase / precorrin-2 dehydrogenase / sirohydrochlorin ferrochelatase: cysG.
8. Sirohydrochlorin => Siroheme. Siroheme + 2 H+ <=> Fe2+ + Sirohydrochlorin (R02864, EC 4.99.1.4). Catalysed by uroporphyrin-III C-methyltransferase / precorrin-2 dehydrogenase / sirohydrochlorin ferrochelatase: cysG.

Cobalamin biosynthesis, anaerobic, uroporphyrinogen III => sirohydrochlorin => cobyrinate a,c-diamide (module M00924, partly present)
1. Uroporphyrinogen III => Precorrin 2. Reaction R03194 (cysG, cobA, hemX), as in step 6 of module M00846.
2. Precorrin 2 => Sirohydrochlorin. Reaction R03947 (cysG), as in step 7 of module M00846.
3. Sirohydrochlorin => Cobalt-sirohydrochlorin. Reaction R05807. No gene is listed for this step.
4. Cobalt-sirohydrochlorin => Cobalt-factor III. Cobalt-sirohydrochlorin + S-Adenosyl-L-methionine <=> Cobalt-factor III + S-Adenosyl-L-homocysteine (R05808, EC 2.1.1.151). Catalysed by precorrin-2/cobalt-factor-2 C20-methyltransferase: cobI (PCA10_06420).
5. Cobalt-factor III => Cobalt-precorrin 4. S-Adenosyl-L-methionine + Cobalt-factor III + Reduced acceptor <=> S-Adenosyl-L-homocysteine + Cobalt-precorrin 4 + Acceptor (R11580, EC 2.1.1.272). Catalysed by cobalt-precorrin 5A hydrolase / cobalt-factor III methyltransferase / precorrin-3B C17-methyltransferase: cobJ (PCA10_06410).
6. Cobalt-precorrin 4 => Cobalt-precorrin 5A. Cobalt-precorrin 4 + S-Adenosyl-L-methionine <=> Cobalt-precorrin 5A + S-Adenosyl-L-homocysteine (R05810, EC 2.1.1.271). Catalysed by precorrin-4/cobalt-precorrin-4 C11-methyltransferase: cobM (PCA10_06600).
7. Cobalt-precorrin 5A => Cobalt-precorrin 5B. Cobalt-precorrin 5A + H2O <=> Cobalt-precorrin 5B + Acetaldehyde (R07772, EC 3.7.1.12). Catalysed by cobalt-precorrin 5A hydrolase: PCA10_06590; cobalt-precorrin 5A hydrolase / cobalt-factor III methyltransferase / precorrin-3B C17-methyltransferase: cobJ.
8. Cobalt-precorrin 5B => Cobalt-precorrin 6. Cobalt-precorrin 5B + S-Adenosyl-L-methionine <=> Cobalt-precorrin 6 + S-Adenosyl-L-homocysteine (R07773, EC 2.1.1.195). Catalysed by cobalt-precorrin-5B (C1)-methyltransferase: cbiD (PCA10_06460).
9. Cobalt-precorrin 6 => Cobalt-dihydro-precorrin 6. Cobalt-precorrin 6 + NADH + H+ <=> Cobalt-dihydro-precorrin 6 + NAD+ (R05812, EC 1.3.1.106). Catalysed by precorrin-6A/cobalt-precorrin-6A reductase: cobK (PCA10_06470).
10. Cobalt-dihydro-precorrin 6 => Cobalt-precorrin 7. Cobalt-dihydro-precorrin 6 + S-Adenosyl-L-methionine <=> Cobalt-precorrin 7 + S-Adenosyl-L-homocysteine + CO2 (R07774, EC 2.1.1.196). Catalysed by precorrin-6B C5,15-methyltransferase / cobalt-precorrin-6B C5,C15-methyltransferase: cobL (PCA10_06450).
11. Cobalt-precorrin 7 => Cobalt-precorrin 8. Cobalt-precorrin 7 + S-Adenosyl-L-methionine <=> Cobalt-precorrin 8 + S-Adenosyl-L-homocysteine (R07775, EC 2.1.1.289). Catalysed by precorrin-6B C5,15-methyltransferase / cobalt-precorrin-6B C5,C15-methyltransferase: cobL.
12. Cobalt-precorrin 8 <=> Cobyrinate (R05814, EC 5.4.99.60). Catalysed by precorrin-8X/cobalt-precorrin-8 methylmutase: cobH (PCA10_06430).
13. Cobyrinate => Cob(II)yrinate a,c diamide. Cobyrinate + 2 L-Glutamine + 2 ATP + 2 H2O <=> Cob(II)yrinate a,c diamide + 2 L-Glutamate + 2 ADP + 2 Orthophosphate (R05815, EC 6.3.5.11). Catalysed by cobyrinic acid a,c-diamide synthase: cobB (PCA10_18220).

Cobalamin biosynthesis, aerobic, uroporphyrinogen III => precorrin 2 => cobyrinate a,c-diamide (module M00925, partly present)
1. Uroporphyrinogen III => Precorrin 2. Reaction R03194 (cysG, cobA, hemX), as in step 6 of module M00846.
2. Precorrin 2 => Precorrin 3A. S-Adenosyl-L-methionine + Precorrin 2 <=> S-Adenosyl-L-homocysteine + Precorrin 3A + H+ (R03948, EC 2.1.1.130). Catalysed by precorrin-2/cobalt-factor-2 C20-methyltransferase: cobI.
3. Precorrin 3A => Precorrin 3B. Precorrin 3A + Oxygen + NADH + H+ <=> Precorrin 3B + NAD+ + H2O (R05217, EC 1.14.13.83). Catalysed by precorrin-3B synthase: cobG (PCA10_06440).
4. Precorrin 3B => Precorrin 4. S-Adenosyl-L-methionine + Precorrin 3B <=> S-Adenosyl-L-homocysteine + Precorrin 4 (R05180, EC 2.1.1.131). Catalysed by cobalt-precorrin 5A hydrolase / cobalt-factor III methyltransferase / precorrin-3B C17-methyltransferase: cobJ.
5. Precorrin 4 => Precorrin 5. S-Adenosyl-L-methionine + Precorrin 4 <=> S-Adenosyl-L-homocysteine + Precorrin 5 (R05181, EC 2.1.1.133). Catalysed by precorrin-4/cobalt-precorrin-4 C11-methyltransferase: cobM.
6. Precorrin 5 => Precorrin 6X. Reaction R05219. No gene is listed for this step.
7. Precorrin 6X => Precorrin 6Y. Precorrin 6Y + NADP+ <=> Precorrin 6X + NADPH + H+ (R05150, EC 1.3.1.54). Catalysed by precorrin-6A/cobalt-precorrin-6A reductase: cobK.
8. Precorrin 6Y => Precorrin 8X. 2 S-Adenosyl-L-methionine + Precorrin 6Y <=> 2 S-Adenosyl-L-homocysteine + Precorrin 8X + CO2 (R05149, EC 2.1.1.132). Catalysed by precorrin-6B C5,15-methyltransferase / cobalt-precorrin-6B C5,C15-methyltransferase: cobL.
9. Precorrin 8X <=> Hydrogenobyrinate (R05177, EC 5.4.99.61). Catalysed by precorrin-8X/cobalt-precorrin-8 methylmutase: cobH.
10. Hydrogenobyrinate => Hydrogenobyrinate a,c diamide. Hydrogenobyrinate + 2 L-Glutamine + 2 ATP + 2 H2O <=> Hydrogenobyrinate a,c diamide + 2 Orthophosphate + 2 L-Glutamate + 2 ADP (R05224, EC 6.3.5.9). Catalysed by cobyrinic acid a,c-diamide synthase: cobB.
11. Hydrogenobyrinate a,c diamide => Cob(II)yrinate a,c diamide. Hydrogenobyrinate a,c diamide + Cobalt ion + ATP + H2O <=> Cob(II)yrinate a,c diamide + Orthophosphate + ADP + H+ (R05227, EC 6.6.1.2). Catalysed by cobaltochelatase CobN: cobN (PCA10_06550); cobaltochelatase CobS: PCA10_p1220.

Further reactions
- Coproporphyrin III => Fe-coproporphyrin III. Fe-coproporphyrin III + 2 H+ <=> Coproporphyrin III + Fe2+ (R11329, EC 4.99.1.9). Catalysed by protoporphyrin/coproporphyrin ferrochelatase: hemH.
- Cob(I)yrinate a,c diamide => Adenosyl cobyrinate a,c diamide. Cob(I)yrinate a,c diamide + ATP <=> Adenosyl cobyrinate a,c diamide + Triphosphate (R05220, EC 2.5.1.17). Catalysed by cob(I)alamin adenosyltransferase: PCA10_10900; cob(I)alamin adenosyltransferase: cobO.
- Uroporphyrinogen I => Coproporphyrinogen I. Uroporphyrinogen I <=> Coproporphyrinogen I + 4 CO2 (R04972, EC 4.1.1.37). Catalysed by uroporphyrinogen decarboxylase: hemE.
- Protoporphyrin => Magnesium protoporphyrin. ATP + Protoporphyrin + Magnesium cation + H2O <=> ADP + Orthophosphate + Magnesium protoporphyrin + 2 H+ (R03877, EC 6.6.1.1). Catalysed by magnesium chelatase subunit I: PCA10_06530.
- Fe2+ => Fe3+. Oxygen + 4 Fe2+ + 4 H+ <=> 4 Fe3+ + 2 H2O (R00078, EC 1.16.3.1). Catalysed by bacterioferritin: bfrB (PCA10_43230), bfrA (PCA10_50480).
- Heme => Heme O. Heme + H2O + trans,trans-Farnesyl diphosphate <=> Heme O + Diphosphate (R07411, EC 2.5.1.141). Catalysed by heme o synthase: cyoE (PCA10_00580).
- Heme O => Heme A. Heme O + H2O + 2 Acceptor <=> Heme A + 2 Reduced acceptor (R07412, EC 1.17.99.9). Catalysed by heme a synthase: PCA10_00570.
- Heme => Biliverdin-IX-delta + Fe2+. Heme + 3 Reduced acceptor + 3 Oxygen <=> Biliverdin-IX-delta + CO + Fe2+ + 3 Acceptor + 3 H2O (R11816, EC 1.14.99.58). Catalysed by heme oxygenase (biliverdin-IX-beta and delta-forming): PCA10_47020.
- Heme => Biliverdin-IX-beta + Fe2+. Heme + 3 Reduced acceptor + 3 Oxygen <=> Biliverdin-IX-beta + CO + Fe2+ + 3 Acceptor + 3 H2O (R11817, EC 1.14.99.58). Catalysed by heme oxygenase (biliverdin-IX-beta and delta-forming): PCA10_47020.
- Cob(I)alamin => Cobamide coenzyme. ATP + Cob(I)alamin <=> Triphosphate + Cobamide coenzyme (R01492, EC 2.5.1.17). Catalysed by cob(I)alamin adenosyltransferase: PCA10_10900; cob(I)alamin adenosyltransferase: cobO.
- Cobinamide => Adenosyl cobinamide. ATP + Cobinamide <=> Triphosphate + Adenosyl cobinamide (R07268, EC 2.5.1.17). Catalysed by cob(I)alamin adenosyltransferase: PCA10_10900; cob(I)alamin adenosyltransferase: cobO.

Compounds on the reference map, across all species
L-Glutamate; Heme; Glycine; L-Threonine; Cobamide coenzyme; 5-Aminolevulinate; Bilirubin; Biliverdin; Cytochrome c; Cob(II)alamin; Siroheme; Cob(I)alamin; Porphobilinogen; Aquacob(III)alamin; Hydroxymethylbilane; Uroporphyrinogen III; Protoporphyrinogen IX; Hemoglobin; Chlorophyllide; Protoporphyrin; Precorrin 2; Uroporphyrin III; 4,5-Dioxopentanoate; Cyanocobalamin; Protochlorophyllide; L-Glutamyl-tRNA(Glu); Transferrin[Fe(II)]2; Dimethylbenzimidazole; Transferrin[Fe(III)]2; (R)-1-Aminopropan-2-ol; Coproporphyrinogen III; Aminoimidazole ribotide; Magnesium protoporphyrin; (S)-4-Amino-5-oxopentanoate; D-1-Aminopropan-2-ol O-phosphate; Magnesium protoporphyrin monomethyl ester; N1-(5-Phospho-alpha-D-ribosyl)-5,6-dimethylbenzimidazole; Chlorophyll a; Chlorophyll b; Uroporphyrinogen I; Uroporphyrin I; Coproporphyrinogen I; Coproporphyrin I; Coproporphyrin III; Precorrin 3A; Cobyrinate; Cobinamide; alpha-Ribazole; Coenzyme F430; Sirohydrochlorin; Apoferritin; Apotransferrin; Oxyhemoglobin; Myoglobin; Cytochrome a; Catalase; Peroxidase; (3Z)-Phycocyanobilin; Bilirubin beta-diglucuronide; L-Urobilinogen; I-Urobilinogen; D-Urobilinogen; L-Urobilin; Urobilin; D-Urobilin; Pheophytin a; Bacteriopheophytin; (3Z)-Phycoerythrobilin; (3Z)-Phytochromobilin; Precorrin 6Y; Precorrin 6X; Hydrogenobyrinate; Precorrin 3B; Precorrin 4; Precorrin 8X; Precorrin 5; Hydrogenobyrinate a,c diamide; Cob(II)yrinate a,c diamide; Cob(I)yrinate a,c diamide; Adenosyl cobyrinate a,c diamide; Adenosyl cobyrinate hexaamide; Adenosyl cobinamide; Adenosyl cobinamide phosphate; Adenosine-GDP-cobinamide; Bacteriochlorophyll a; Bacteriochlorophyll b; Cobalt-sirohydrochlorin; Cobalt-precorrin 4; Cobalt-precorrin 6; Cobalt-dihydro-precorrin 6; Cobalt-precorrin 8; 15,16-Dihydrobiliverdin; 13(1)-Hydroxy-magnesium-protoporphyrin IX 13-monomethyl ester; 13(1)-Oxo-magnesium-protoporphyrin IX 13-monomethyl ester; Divinylprotochlorophyllide; Divinyl chlorophyllide a; Divinylchlorophyll a; Zn-Bacteriochlorophyll a; L-Threonine O-3-phosphate; Fe2+; Fe3+; Heme A; Heme O; Cobalt-precorrin 5A; Cobalt-precorrin 5B; Cobalt-precorrin 7; 7(1)-Hydroxychlorophyllide a; Chlorophyllide b; Cobalt-factor III; Pheophorbide a; Red chlorophyll catabolite; Pyropheophorbide a; Primary fluorescent chlorophyll catabolite; 7(1)-Hydroxychlorophyll a; 3-Vinylbacteriochlorophyllide a; 3-Hydroxyethylbacteriochlorophyllide a; 3-Hydroxyethylchlorophyllide a; Bacteriochlorophyllide a; Bacteriochlorophyllide b; 8-Ethyl-12-methyl-3-vinylbacteriochlorophyllide d; Bacteriochlorophyllide d; Bacteriochlorophyllide c; Bacteriochlorophyll d; Bacteriochlorophyll c; Ferritin; 5-Oxo-delta-bilirubin; Geranylgeranyl bacteriochlorophyllide a; Fe-coproporphyrin III; 8,12-Diethyl-3-vinylbacteriochlorophyllide d; 12-Ethyl-8-propyl-3-vinylbacteriochlorophyllide d; 12-Ethyl-8-isobutyl-3-vinylbacteriochlorophyllide d; 8-Ethyl-12-methylbacteriochlorophyllide d; 8,12-Diethylbacteriochlorophyllide d; 12-Ethyl-8-propylbacteriochlorophyllide d; 12-Ethyl-8-isobutylbacteriochlorophyllide d; Geranylgeranyl bacteriochlorophyllide b; Nickel-sirohydrochlorin; Nickel-sirohydrochlorin a,c-diamide; 15,17(3)-Seco-F430-17(3)-acid; Bacteriochlorophyllide e; Biliverdin-IX-delta; Biliverdin-IX-beta; 5-Hydroxybenzimidazole; 12,18-Didecarboxysiroheme; Dihydro-heme d1; Heme d1; 5-Methoxybenzimidazole; 5-Methoxy-6-methylbenzimidazole

Modules complete in this genome
- Heme biosynthesis, plants and bacteria, glutamate => heme (M00121)
- Cobalamin biosynthesis, cobyrinate a,c-diamide => cobalamin (M00122)
- Siroheme biosynthesis, glutamyl-tRNA => siroheme (M00846)

Related pathways
- Purine metabolism; Alanine, aspartate and glutamate metabolism; Glycine, serine and threonine metabolism; Riboflavin metabolism
